One subsystem of EMBL GEMs Calderihabitans maritimus KKC1, a genome-scale metabolic model of Calderihabitans maritimus KKC1: 12 reactions and 9 genes.
The model file names no subsystems; reactions are grouped by the subsystem or pathway that their identifiers have in BiGG, VMH, KEGG or MetaCyc, so a group may be only a fragment of its pathway.

1. Futalosine synthase
   Chorismate + H+ + IMP + Phosphoenolpyruvate => CO2 + 2 Phosphate + Pyruvate + Futalosine  (cytosol)
   Genes: WP_088553220.1

2. Futalosine hydrolase, EC 3.2.2.26
   H2O + Futalosine => Hypoxanthine + De-hypoxanthine futalosine  (cytosol)

3. Dehypoxanthinylfutalosine cyclase
   2 S-Adenosyl-L-methionine + 2 Flavodoxin reduced + De-hypoxanthine futalosine => 2 5'-Deoxyadenosine + 2 Flavodoxin semi oxidized + 2 L-Methionine + Cyclic de-hypoxanthine futalosine  (cytosol)
   Genes: WP_088553221.1 or WP_088553260.1

4. 1,4-dihydroxy-6-naphthoate synthase
   Cyclic de-hypoxanthine futalosine => 1,4-Dihydroxy-2-naphthoate + D-Glyceraldehyde  (cytosol)

5. Hydroxymethylpyrimidine kinase (CTP)
   4-Amino-5-hydroxymethyl-2-methylpyrimidine + CTP => 4-Amino-2-methyl-5-phosphomethylpyrimidine + CDP + H+  (cytosol)
   Genes: WP_088553913.1

6. Hydroxymethylpyrimidine kinase (UTP)
   4-Amino-5-hydroxymethyl-2-methylpyrimidine + UTP => 4-Amino-2-methyl-5-phosphomethylpyrimidine + H+ + UDP  (cytosol)
   Genes: WP_088553913.1

7. Hydroxymethylpyrimidine kinase (GTP)
   4-Amino-5-hydroxymethyl-2-methylpyrimidine + GTP => 4-Amino-2-methyl-5-phosphomethylpyrimidine + GDP + H+  (cytosol)
   Genes: WP_088553913.1

8. 5,10-methylenetetrahydrofolate reductase (FADH2), EC 1.7.99.5
   FADH2 + H+ + 5,10-Methylenetetrahydrofolate => 5-Methyltetrahydrofolate + FAD  (cytosol)
   Genes: WP_088554036.1

9. Phosphopantothenate-cysteine ligase, EC 6.3.2.5
   D-4'-Phosphopantothenate + CTP + L-Cysteine => N-((R)-4-Phosphopantothenoyl)-L-cysteine + CDP + H+ + Phosphate  (cytosol)
   Genes: WP_088554990.1

10. Oxygen Independent coproporphyrinogen-III oxidase
   2 S-Adenosyl-L-methionine + Coproporphyrinogen III + 2 NADPH + 2 Ferredoxin (oxidized form 4:2) => 2 CO2 + 2 5'-Deoxyadenosine + 2 H+ + 2 L-Methionine + 2 NADP+ + Protoporphyrinogen IX + 2 Ferredoxin (reduced form 4:2)  (cytosol)
   Genes: WP_088554593.1

11. 2C-methyl-D-erythritol 2,4 cyclodiphosphate dehydratase
   2-C-methyl-D-erythritol 2,4-cyclodiphosphate + H+ + Ferredoxin (reduced form 4:2) => 1-hydroxy-2-methyl-2-(E)-butenyl 4-diphosphate + H2O + Ferredoxin (oxidized form 4:2)  (cytosol)
   Genes: WP_088555332.1

12. Protoporphyrinogen oxidase (anaerobic, FAD)
   3 FAD + Protoporphyrinogen IX => 3 FADH2 + Protoporphyrin  (cytosol)
   Genes: WP_088552534.1

Genes: WP_088554593.1, WP_088553221.1, WP_088553260.1, WP_088553220.1, WP_088553913.1, WP_088555332.1, WP_088554036.1, WP_088554990.1, WP_088552534.1

Subsystem: Vitamins and Cofactor Biosynthesis